A KEGG organism pathway
Organism: Alnus glutinosa (common alder) (Eukaryotes > Plants > Eudicots > Birch family)
Genes are placed on KEGG's reference pathway by orthology. The organism may not use every step.

## Reaction sequence 1
Step 1: Pimeloyl-[acyl-carrier protein] => 8-Amino-7-oxononanoate. Pimeloyl-[acyl-carrier protein] + L-Alanine <=> 8-Amino-7-oxononanoate + Acyl-carrier protein + CO2 (R10124, EC 2.3.1.47). Catalysed by 8-amino-7-oxononanoate synthase: 133859333.
Step 2: New starting compound: Pimeloyl-CoA => 8-Amino-7-oxononanoate. Pimeloyl-CoA + L-Alanine <=> 8-Amino-7-oxononanoate + CoA + CO2 (R03210, EC 2.3.1.47). Catalysed by 8-amino-7-oxononanoate synthase: 133859333.
Step 3: 8-Amino-7-oxononanoate => 7,8-Diaminononanoate. S-Adenosyl-L-methionine + 8-Amino-7-oxononanoate <=> S-Adenosyl-4-methylthio-2-oxobutanoate + 7,8-Diaminononanoate (R03231, EC 2.6.1.62). Catalysed by bifunctional dethiobiotin synthetase / spermidine---8-amino-7-oxononanoate transaminase: 133871908.
Step 4: 7,8-Diaminononanoate => Dethiobiotin. ATP + 7,8-Diaminononanoate + CO2 <=> ADP + Orthophosphate + Dethiobiotin (R03182, EC 6.3.3.3). Catalysed by bifunctional dethiobiotin synthetase / spermidine---8-amino-7-oxononanoate transaminase: 133871908.
Step 5: Dethiobiotin => Biotin. Dethiobiotin + Sulfur donor + 2 S-Adenosyl-L-methionine + 2 e- + 2 H+ <=> Biotin + 2 L-Methionine + 2 5'-Deoxyadenosine (R01078, EC 2.8.1.6). Catalysed by biotin synthase: 133851841.

## Reaction sequence 2 (genes listed for only part of it)
Step 1: Malonyl-[acyl-carrier protein] => Malonyl-[acp] methyl ester. Reaction R09543. No gene is listed for this step.
Step 2: Malonyl-[acp] methyl ester => 3-Ketoglutaryl-[acp] methyl ester. Malonyl-[acp] methyl ester + Malonyl-[acyl-carrier protein] <=> 3-Ketoglutaryl-[acp] methyl ester + CO2 + Acyl-carrier protein (R10115, EC 2.3.1.179). Catalysed by 3-oxoacyl-[acyl-carrier-protein] synthase II: 133854389, 133857192, 133860917, 133868616.
Step 3: 3-Ketoglutaryl-[acp] methyl ester => 3-Hydroxyglutaryl-[acp] methyl ester. 3-Ketoglutaryl-[acp] methyl ester + NADPH + H+ <=> 3-Hydroxyglutaryl-[acp] methyl ester + NADP+ (R10116, EC 1.1.1.100). Catalysed by 3-oxoacyl-[acyl-carrier protein] reductase: 133865225, 133872445, 133872446, 133874934.
Step 4: 3-Hydroxyglutaryl-[acp] methyl ester => Enoylglutaryl-[acp] methyl ester. 3-Hydroxyglutaryl-[acp] methyl ester <=> Enoylglutaryl-[acp] methyl ester + H2O (R10117, EC 4.2.1.59). Catalysed by 3-hydroxyacyl-[acyl-carrier-protein] dehydratase: 133857320, 133880927.
Step 5: Enoylglutaryl-[acp] methyl ester => Glutaryl-[acp] methyl ester. Enoylglutaryl-[acp] methyl ester + NADPH + H+ <=> Glutaryl-[acp] methyl ester + NADP+ (R10118, EC 1.3.1.10). Catalysed by enoyl-[acyl-carrier protein] reductase I: 133872938, 133878471.
Step 6: Glutaryl-[acp] methyl ester => 3-Ketopimeloyl-[acp] methyl ester. Glutaryl-[acp] methyl ester + Malonyl-[acyl-carrier protein] <=> 3-Ketopimeloyl-[acp] methyl ester + CO2 + Acyl-carrier protein (R10119, EC 2.3.1.179). Catalysed by 3-oxoacyl-[acyl-carrier-protein] synthase II: 133854389, 133857192, 133860917, 133868616.
Step 7: 3-Ketopimeloyl-[acp] methyl ester => 3-Hydroxypimeloyl-[acp] methyl ester. 3-Ketopimeloyl-[acp] methyl ester + NADPH + H+ <=> 3-Hydroxypimeloyl-[acp] methyl ester + NADP+ (R10120, EC 1.1.1.100). Catalysed by 3-oxoacyl-[acyl-carrier protein] reductase: 133865225, 133872445, 133872446, 133874934.
Step 8: 3-Hydroxypimeloyl-[acp] methyl ester => Enoylpimeloyl-[acp] methyl ester. 3-Hydroxypimeloyl-[acp] methyl ester <=> Enoylpimeloyl-[acp] methyl ester + H2O (R10121, EC 4.2.1.59). Catalysed by 3-hydroxyacyl-[acyl-carrier-protein] dehydratase: 133857320, 133880927.
Step 9: Enoylpimeloyl-[acp] methyl ester => Pimeloyl-[acyl-carrier protein] methyl ester. Enoylpimeloyl-[acp] methyl ester + NADPH + H+ <=> Pimeloyl-[acyl-carrier protein] methyl ester + NADP+ (R10122, EC 1.3.1.10). Catalysed by enoyl-[acyl-carrier protein] reductase I: 133872938, 133878471.
Step 10: Pimeloyl-[acyl-carrier protein] methyl ester => Pimeloyl-[acyl-carrier protein]. Reaction R09725. No gene is listed for this step.

## Further reactions
8-Amino-7-(carboxyamino)nonanoate => Dethiobiotin. 8-Amino-7-(carboxyamino)nonanoate + ATP <=> Dethiobiotin + ADP + Orthophosphate (R12934, EC 6.3.3.3). Catalysed by bifunctional dethiobiotin synthetase / spermidine---8-amino-7-oxononanoate transaminase: 133871908.
8-Amino-7-oxononanoate => 7,8-Diaminononanoate. Spermidine + 8-Amino-7-oxononanoate <=> N-(3-Aminopropyl)-4-aminobutanal + 7,8-Diaminononanoate (R13517, EC 2.6.1.127). Catalysed by bifunctional dethiobiotin synthetase / spermidine---8-amino-7-oxononanoate transaminase: 133871908.
Biotin => Biotinyl-5'-AMP. ATP + Biotin <=> Diphosphate + Biotinyl-5'-AMP (R01074, EC 6.3.4.10, 6.3.4.11, 6.3.4.15, 6.3.4.9). Catalysed by biotin---protein ligase: 133854275.
Biotinyl-5'-AMP => Holo-[carboxylase]. Biotinyl-5'-AMP + Apo-[carboxylase] <=> AMP + Holo-[carboxylase] (R05145, EC 6.3.4.10, 6.3.4.11, 6.3.4.15, 6.3.4.9). Catalysed by biotin---protein ligase: 133854275.

This pathway is Biotin metabolism - Alnus glutinosa (common alder).
KEGG pathway aglu00780
Class: Metabolism > Metabolism of cofactors and vitamins

## Modules complete in this genome
Biotin biosynthesis, pimeloyl-ACP/CoA => biotin (M00123)
